# Ignavigranum ruoffiae Ir2023

Carbohydrate-active enzymes of this genome, by CAZy family (locus or protein name [GenBank protein]).
Taxonomy ID: 89093
Lineage: cellular organisms; Bacteria; Bacillati; Bacillota; Bacilli; Lactobacillales; Aerococcaceae; Ignavigranum
Glycoside Hydrolases (GH) in 9 proteins; GlycosylTransferases (GT) in 23 proteins; Carbohydrate Esterases (CE) in 2 proteins; Carbohydrate-Binding Modules (CBM) in 6 proteins

GH4
  WJ437_06205 [XPU95731.1]
  WJ437_02600 [XPU96801.1]
GH13
  WJ437_09325 (TreC) [XPU96327.1]
GH32
  WJ437_01715 [XPU96654.1]
GH73
  WJ437_08885 [XPU96244.1]
  WJ437_02890 [XPU96857.1]
GH73+CBM50+CBM50+CBM50+CBM50
  WJ437_03710 [XPU96989.1]
GH170
  WJ437_02010 [XPU96713.1]
GHnc
  WJ437_02595 [XPU96800.1]
GT2
  WJ437_07710 [XPU96014.1]
  WJ437_01430 [XPU96600.1]
  WJ437_07735 [XPU96019.1]
  WJ437_06855 [XPU95852.1]
  WJ437_06315 [XPU95751.1]
GT4
  WJ437_05795 (GtfA) [XPU95653.1]
  WJ437_06370 [XPU95762.1]
  WJ437_02150 [XPU96740.1]
  WJ437_06400 [XPU95768.1]
  WJ437_07730 [XPU96018.1]
  WJ437_07745 [XPU96021.1]
  WJ437_06335 [XPU95755.1]
  WJ437_07740 [XPU96020.1]
  WJ437_06575 [XPU95797.1]
GT8
  WJ437_07100 [XPU95900.1]
  WJ437_05790 (GtfB) [XPU95652.1]
GT28
  WJ437_05995 (MurG) [XPU95692.1]
GT51
  WJ437_03895 [XPU97023.1]
  WJ437_06270 [XPU95742.1]
  WJ437_04515 [XPU97135.1]
GT119
  WJ437_03475 [XPU96968.1]
  WJ437_05560 [XPU95609.1]
GT134
  WJ437_07715 (WzY) [XPU96015.1]
CE4
  WJ437_05575 [XPU95612.1]
CE9
  WJ437_01775 (NagA) [XPU96666.1]
CBM50
  WJ437_04450 [XPU97123.1]
  WJ437_08730 [XPU96213.1]
CBM50+CBM50+CBM50+CBM50+CBM50+CBM50
  WJ437_07330 [XPU95942.1]
  WJ437_07820 [XPU96035.1]
CBM50+CBM50+CBM50+CBM50+CBM50+CBM50+CBM50
  WJ437_08150 [XPU96100.1]